Protein modification > targeting peptide maturation > endomembrane system > SPC endoplasmic signal peptidase complex
Glycine max, MapMan bin assignment (MapMan store resource 533)

Identifier: 18.11.1.1
Parent bin: Protein modification > targeting peptide maturation > endomembrane system
Child terms with annotated genes: Protein modification > targeting peptide maturation > endomembrane system > SPC endoplasmic signal peptidase complex > catalytic component SEC11 (4); Protein modification > targeting peptide maturation > endomembrane system > SPC endoplasmic signal peptidase complex > component SPCs1 (5); Protein modification > targeting peptide maturation > endomembrane system > SPC endoplasmic signal peptidase complex > component SPCs2 (2); Protein modification > targeting peptide maturation > endomembrane system > SPC endoplasmic signal peptidase complex > component SPCs3 (5)

Protein modification > targeting peptide maturation > endomembrane system > SPC endoplasmic signal peptidase complex > catalytic component SEC11 (4):
glyma.06g217100, LOC100797179, LOC100797511, LOC100807064

Protein modification > targeting peptide maturation > endomembrane system > SPC endoplasmic signal peptidase complex > component SPCs1 (5):
- LOC100797100 (probable signal peptidase complex subunit 1)
- glyma.18g192200
- LOC100526911 (probable signal peptidase complex subunit 1)
- LOC100801319 (probable signal peptidase complex subunit 1)
- LOC100777545 (probable signal peptidase complex subunit 1)

Protein modification > targeting peptide maturation > endomembrane system > SPC endoplasmic signal peptidase complex > component SPCs2 (2):
LOC100305648, LOC100499695

Protein modification > targeting peptide maturation > endomembrane system > SPC endoplasmic signal peptidase complex > component SPCs3 (5):
LOC100306631, LOC100499788, LOC100499792, LOC100784753, LOC100812692
